A KEGG organism pathway
Organism: Muntiacus reevesi (Reeves' muntjac) (Eukaryotes > Animals > Mammals > Artiodactyla)
Projected from a reference pathway through KEGG orthologs, so not all of it need apply to this organism.

## Reaction sequence 1
1) L-Glutamate => 4-Aminobutanoate. L-Glutamate <=> 4-Aminobutanoate + CO2 (R00261, EC 4.1.1.15). Catalysed by glutamate decarboxylase: GAD2 (136157804), GAD1 (136163470), 136167407.
2) 4-Aminobutanoate <=> Succinate semialdehyde. 4-Aminobutanoate + 2-Oxoglutarate <=> Succinate semialdehyde + L-Glutamate (R01648, EC 2.6.1.19). Catalysed by 4-aminobutyrate aminotransferase / (S)-3-amino-2-methylpropionate transaminase: ABAT (136160525).
3) Succinate semialdehyde => Succinate. Succinate semialdehyde + NAD+ + H2O <=> Succinate + NADH + H+ (R00713, EC 1.2.1.24). Catalysed by succinate-semialdehyde dehydrogenase: ALDH5A1 (136151923).

## Reaction sequence 2 (genes listed for only part of it)
1) Acetyl-CoA <=> Acetoacetyl-CoA. 2 Acetyl-CoA <=> CoA + Acetoacetyl-CoA (R00238, EC 2.3.1.9). Catalysed by acetyl-CoA C-acetyltransferase: ACAT2 (136165092), ACAT1 (136174257).
2) Acetoacetyl-CoA + Acetyl-CoA => (S)-3-Hydroxy-3-methylglutaryl-CoA. (S)-3-Hydroxy-3-methylglutaryl-CoA + CoA <=> Acetyl-CoA + H2O + Acetoacetyl-CoA (R01978, EC 2.3.3.10). Catalysed by hydroxymethylglutaryl-CoA synthase: HMGCS1 (136146457), HMGCS2 (136162613).
3) (S)-3-Hydroxy-3-methylglutaryl-CoA => Acetoacetate + Acetyl-CoA. (S)-3-Hydroxy-3-methylglutaryl-CoA <=> Acetyl-CoA + Acetoacetate (R01360, EC 4.1.3.4). Catalysed by hydroxymethylglutaryl-CoA lyase: HMGCLL1 (136151799), HMGCL (136164701).
4) Acetoacetate <=> (R)-3-Hydroxybutanoate. (R)-3-Hydroxybutanoate + NAD+ <=> Acetoacetate + NADH + H+ (R01361, EC 1.1.1.30). Catalysed by 3-hydroxybutyrate dehydrogenase: BDH1 (136173458).
5) From the product of step 3: Acetoacetate => Acetone. Reaction R01366. No gene is listed for this step.

## Further reactions
* Acetoacetate => Acetoacetyl-CoA. ATP + Acetoacetate + CoA <=> AMP + Diphosphate + Acetoacetyl-CoA (R01357, EC 6.2.1.16). Catalysed by acetoacetyl-CoA synthetase: AACS (136145810).
* Butanoyl-CoA => Crotonoyl-CoA. Butanoyl-CoA + FAD <=> FADH2 + Crotonoyl-CoA (R01175, EC 1.3.8.1). Catalysed by butyryl-CoA dehydrogenase: ACADS (136145624).
* Butanoic acid => Butanoyl-CoA. ATP + Butanoic acid + CoA <=> AMP + Diphosphate + Butanoyl-CoA (R01176, EC 6.2.1.2). Catalysed by medium-chain acyl-CoA synthetase: 136158506, ACSM5 (136160580), ACSM3 (136160584), 136160585; medium-chain acyl-CoA ligase / lipoate-activating enzyme: ACSM1 (136160581).
* Crotonoyl-CoA <=> (S)-3-Hydroxybutanoyl-CoA. (S)-3-Hydroxybutanoyl-CoA <=> Crotonoyl-CoA + H2O (R03026, EC 4.2.1.17). Catalysed by enoyl-CoA hydratase: ECHS1 (136160231); enoyl-CoA hydratase / 3-hydroxyacyl-CoA dehydrogenase / 3,2-trans-enoyl-CoA isomerase: EHHADH (136173704); enoyl-CoA hydratase / long-chain 3-hydroxyacyl-CoA dehydrogenase: HADHA (136163895).
* (S)-3-Hydroxybutanoyl-CoA <=> Acetoacetyl-CoA. (S)-3-Hydroxybutanoyl-CoA + NAD+ <=> Acetoacetyl-CoA + NADH + H+ (R01975, EC 1.1.1.35). Catalysed by 3-hydroxyacyl-CoA dehydrogenase: HADH (136147846); enoyl-CoA hydratase / 3-hydroxyacyl-CoA dehydrogenase / 3,2-trans-enoyl-CoA isomerase: EHHADH.
* 2-Oxoglutarate => 2-Hydroxyglutarate. 2-Hydroxyglutarate + FAD <=> 2-Oxoglutarate + FADH2 (R03534, EC 1.1.99.2). Catalysed by 2-hydroxyglutarate dehydrogenase: L2HGDH (136172467).

Name of this pathway: Butanoate metabolism - Muntiacus reevesi (Reeves' muntjac)
KEGG pathway mree00650
Class: Metabolism > Carbohydrate metabolism

## Modules complete in this genome
* GABA (gamma-Aminobutyrate) shunt (M00027)
